Organism: Cardamine hirsuta
Source: MapMan bin assignment (PLAZA 5.0)

Endoribonuclease (5):
CARHR042320 CARHR067990 CARHR068000 CARHR091470 CARHR102420

Protein-only (4):
CARHR228680, CARHR106880, CARHR125990, CARHR106870

RNase P complex (9):
CARHR138250 CARHR020710 CARHR003990 CARHR273620 CARHR081620 CARHR142690 CARHR069540 CARHR249760 CARHR213060

MapMan bin: RNA processing > ribonuclease activities
Identifier: 16.6
Parent bin: RNA processing
Child terms with annotated genes: RNA processing > ribonuclease activities > endoribonuclease (RNase Z) (5); RNA processing > ribonuclease activities > protein-only ribonuclease (RNase P) (4); RNA processing > ribonuclease activities > RNA-dependent RNase P complex (9)
